Organism: Citrus clementina
Source: MapMan bin assignment (PLAZA 5.0)

Component (1):
LOC18056115

Component (1):
LOC18048320

MapMan bin: RNA processing > RNA modification > adenosine deamination > TAD2-TAD3 tRNA adenosine deaminase complex
Identifier: 16.5.1.2
Parent bin: RNA processing > RNA modification > adenosine deamination
Child terms with annotated genes: RNA processing > RNA modification > adenosine deamination > TAD2-TAD3 tRNA adenosine deaminase complex > component TAD2 (1); RNA processing > RNA modification > adenosine deamination > TAD2-TAD3 tRNA adenosine deaminase complex > component TAD3 (1)
